Pentose phosphate pathway in Fervidobacterium ngatamarikiense

Class: Carbohydrate degradation. Proteins placed by automatic annotation (unreviewed entries).

Sub-pathway: D-glyceraldehyde 3-phosphate and beta-D-fructose 6-phosphate from D-ribose 5-phosphate and D-xylulose 5-phosphate (non-oxidative stage)
Step 2 of 3: transaldolase (EC 2.2.1.2). Genes: tal (JM64_06670, A0A172T3Y7)
  D-sedoheptulose 7-phosphate + D-glyceraldehyde 3-phosphate = D-erythrose 4-phosphate + beta-D-fructose 6-phosphate [RHEA:17053]
